A KEGG organism pathway
Organism: Bubalus kerabau (carabao) (Eukaryotes > Animals > Mammals > Artiodactyla)
The steps and any description are KEGG's general ones. This genome's genes are matched to them by orthology.
Only part of this genome's gene assignments is listed here.

## Interactions and regulation (reference wiring, genes placed by orthology)
- L-Leucine inhibits SESN2.
- SESN2 inhibits MIOS group (MIOS, SEH1L, WDR24, WDR59, SEC13).
- MIOS group inhibits DEPDC5/NPRL2/NPRL3.
- DEPDC5/NPRL2/NPRL3 inhibits RRAGB/RRAGA/129646178 [RRAGA_B].
- RRAGB/RRAGA/129646178 [RRAGA_B] binds RRAGD/RRAGC.
- L-Arginine inhibits CASTOR1.
- CASTOR1 inhibits MIOS group.
- CASTOR1 binds CASTOR2.
- SLC7A5 binds SLC3A2.
- AMP activates PRKAA1/PRKAA2.
- PRKAA1/PRKAA2 activates the complex of TSC1/TSC2 + TBC1D7 by phosphorylation.
- PRKAA1/PRKAA2 inhibits MTOR by phosphorylation.
- The complex of TSC1/TSC2 + TBC1D7 inhibits RHEB.
- RHEB activates MTOR.
- MTOR binds MLST8, TELO2, RPTOR and TTI1.
- MTOR activates CLIP1, GRB10, LPIN1/LPIN3/LPIN2 and RPS6KB1/RPS6KB2 by phosphorylation.
- MTOR inhibits ULK1/ULK2 and EIF4EBP1 by phosphorylation.
- TELO2 binds TTI1.
- RPS6KB1/RPS6KB2 activates EIF4B and 129656304 [RP-S6e] by phosphorylation.
- The complex of STK11 + STRADA/STRADB + CAB39L/CAB39 activates PRKAA1/PRKAA2 by phosphorylation.
- SLC38A9 activates LAMTOR1 group (LAMTOR1, LAMTOR2, LAMTOR3, LAMTOR4).
- LAMTOR1 group activates the complex of RRAGB/RRAGA/129646178 [RRAGA_B] + RRAGD/RRAGC.
- The complex of RRAGB/RRAGA/129646178 [RRAGA_B] + RRAGD/RRAGC activates MTOR.
- ATP6V1A group (ATP6V1A, ATP6V1B1, ATP6V1B2, ATP6V1C2, ATP6V1C1, ATP6V1D, ATP6V1E2, ATP6V1E1, ATP6V1F, ATP6V1G2, ATP6V1G1, ATP6V1G3, ATP6V1H, 129638923 [ATPeV1C], 129639148 [ATPeV1D], 129619591 [ATPeV1E], 129651270 [ATPeV1G]) activates LAMTOR1 group.
- FNIP1/FNIP2 activates the complex of RRAGB/RRAGA/129646178 [RRAGA_B] + RRAGD/RRAGC.
- SKP2 inhibits RRAGB/RRAGA/129646178 [RRAGA_B] by ubiquitination.
- RNF152 inhibits RRAGB/RRAGA/129646178 [RRAGA_B] by ubiquitination.
- WNT1 group (WNT1, WNT2B, WNT2, WNT4, WNT5A, WNT5B, WNT6, WNT7A, WNT7B, WNT10A, WNT10B, WNT11, WNT16) activates the complex of FZD7 group (FZD7, FZD1, FZD2, FZD3, FZD4, FZD8, FZD5, FZD6, FZD10, FZD9) + LRP6/LRP5.
- The complex of FZD7 group + LRP6/LRP5 activates DVL3/DVL2/DVL1.
- DVL3/DVL2/DVL1 inhibits GSK3B.
- GSK3B activates the complex of TSC1/TSC2 + TBC1D7 by phosphorylation.
- TNF activates TNFRSF1A.
- TNFRSF1A activates IKBKB.
- IKBKB inhibits the complex of TSC1/TSC2 + TBC1D7 by phosphorylation.
- FZD7 group binds LRP6/LRP5.
- DDIT4 activates the complex of TSC1/TSC2 + TBC1D7.
- DEPTOR inhibits MTOR.
- PTEN inhibits Phosphatidylinositol-3,4,5-trisphosphate by phosphorylation.
- Phosphatidylinositol-3,4,5-trisphosphate activates PDPK1.
- PDPK1 activates AKT2/AKT1/AKT3 by phosphorylation.
- AKT2/AKT1/AKT3 activates CHUK.
- AKT2/AKT1/AKT3 inhibits AKT1S1 and the complex of TSC1/TSC2 + TBC1D7 by phosphorylation.
- AKT1S1 inhibits RPTOR and MTOR.
- CHUK activates MTOR by phosphorylation.
- MTOR binds RICTOR.
- MTOR activates RHOA, PRKCA/PRKCB/PRKCG and SGK1 by phosphorylation.
- RICTOR binds MAPKAP1 and PRR5L/PRR5.
- IGF1/INS activates IGF1R/INSR.
- IGF1R/INSR activates GRB2 and IRS1.
- GRB2 activates SOS2/SOS1.
- SOS2/SOS1 activates HRAS/KRAS/NRAS.
- HRAS/KRAS/NRAS activates BRAF/RAF1.
- BRAF/RAF1 activates MAP2K1/MAP2K2 by phosphorylation.
- MAP2K1/MAP2K2 activates MAPK1/MAPK3 by phosphorylation.
- MAPK1/MAPK3 activates RPS6KA2 group (RPS6KA2, RPS6KA3, RPS6KA6, RPS6KA1) by phosphorylation.
- MAPK1/MAPK3 inhibits the complex of TSC1/TSC2 + TBC1D7 by phosphorylation.
- RPS6KA2 group inhibits the complex of TSC1/TSC2 + TBC1D7 by phosphorylation.
- IRS1 activates PIK3CA group (PIK3CA, PIK3CB, PIK3CD, PIK3R2, PIK3R1, PIK3R3) by phosphorylation.
- PIK3CA group activates Phosphatidylinositol-3,4,5-trisphosphate.
- PIK3CA group activates MTOR by phosphorylation.
- GRB10 inhibits IGF1R/INSR.
- RPS6KB1/RPS6KB2 inhibits IRS1 by phosphorylation.

## Genes
- WNT2B (129654950): wingless-type MMTV integration site family, member 2 [K00182]
- WNT2 (129659162): wingless-type MMTV integration site family, member 2 [K00182]
- WNT4 (129647081): wingless-type MMTV integration site family, member 4 [K00408]
- WNT5A (129635590): wingless-type MMTV integration site family, member 5 [K00444]
- WNT5B (129641331): wingless-type MMTV integration site family, member 5 [K00444]
- WNT6 (129646772): wingless-type MMTV integration site family, member 6 [K00445]
- WNT7A (129635016): wingless-type MMTV integration site family, member 7 [K00572]
- WNT7B (129641288): wingless-type MMTV integration site family, member 7 [K00572]
- PIK3CA (129643848): phosphatidylinositol-4,5-bisphosphate 3-kinase catalytic subunit alpha/beta/delta [K00922; EC 2.7.1.153]
- PIK3CB (129644127): phosphatidylinositol-4,5-bisphosphate 3-kinase catalytic subunit alpha/beta/delta [K00922; EC 2.7.1.153]
- PIK3CD (129653077): phosphatidylinositol-4,5-bisphosphate 3-kinase catalytic subunit alpha/beta/delta [K00922; EC 2.7.1.153]
- PTEN (129636851): phosphatidylinositol-3,4,5-trisphosphate 3-phosphatase and dual-specificity protein phosphatase PTEN [K01110; EC 3.1.3.16, 3.1.3.48, 3.1.3.67]
- WNT10A (129646771): wingless-type MMTV integration site family, member 10 [K01357]
- WNT10B (129653151): wingless-type MMTV integration site family, member 10 [K01357]
- WNT11 (129629225): wingless-type MMTV integration site family, member 11 [K01384]
- WNT16 (129659439): wingless-type MMTV integration site family, member 16 [K01558]
- ATP6V1H (129626678): V-type H+-transporting ATPase subunit H [K02144]
- ATP6V1A (129643531): V-type H+-transporting ATPase subunit A [K02145; EC 7.1.2.2]
- ATP6V1B1 (129622882): V-type H+-transporting ATPase subunit B [K02147]
- ATP6V1B2 (129650322): V-type H+-transporting ATPase subunit B [K02147]
- ATP6V1C2 (129623458): V-type H+-transporting ATPase subunit C [K02148]
- ATP6V1C1 (129626987): V-type H+-transporting ATPase subunit C [K02148]
- 129638923: V-type H+-transporting ATPase subunit C [K02148]
- ATP6V1D (129621699): V-type H+-transporting ATPase subunit D [K02149]
- 129639148: V-type H+-transporting ATPase subunit D [K02149]
- 129619591: V-type H+-transporting ATPase subunit E [K02150]
- ATP6V1E2 (129622390): V-type H+-transporting ATPase subunit E [K02150]
- ATP6V1E1 (129643262): V-type H+-transporting ATPase subunit E [K02150]
- ATP6V1F (129659478): V-type H+-transporting ATPase subunit F [K02151]
- ATP6V1G2 (129645724): V-type H+-transporting ATPase subunit G [K02152]
- ATP6V1G1 (129650689): V-type H+-transporting ATPase subunit G [K02152]
- 129651270: V-type H+-transporting ATPase subunit G [K02152]
- ATP6V1G3 (129654105): V-type H+-transporting ATPase subunit G [K02152]
- FZD2 (129651181): frizzled 2 [K02235]
- FZD3 (129649843): frizzled 3 [K02329]
- DVL3 (129643798): segment polarity protein dishevelled [K02353]
- DVL2 (129649368): segment polarity protein dishevelled [K02353]
- DVL1 (129653158): segment polarity protein dishevelled [K02353]
- FZD4 (129652681): frizzled 4 [K02354]
- FZD8 (129626228): frizzled 5/8 [K02375]
- FZD5 (129646702): frizzled 5/8 [K02375]
- FZD6 (129626986): frizzled 6 [K02376]
- FZD7 (129646643): frizzled 1/7 [K02432]
- FZD1 (129658852): frizzled 1/7 [K02432]
- PIK3R2 (129623668): phosphoinositide-3-kinase regulatory subunit alpha/beta/delta [K02649]
- PIK3R1 (129633234): phosphoinositide-3-kinase regulatory subunit alpha/beta/delta [K02649]
- PIK3R3 (129655509): phosphoinositide-3-kinase regulatory subunit alpha/beta/delta [K02649]
- PRKCA (129648527): classical protein kinase C alpha type [K02677; EC 2.7.11.13]
- HRAS (129652171): GTPase HRas [K02833]
- FZD10 (129629711): frizzled 9/10 [K02842]
- FZD9 (129638033): frizzled 9/10 [K02842]
- 129656304: 40S ribosomal protein S6-like [K02991]
- LRP6 (129645122): low density lipoprotein receptor-related protein 5/6 [K03068]
- LRP5 (129652239): low density lipoprotein receptor-related protein 5/6 [K03068]
- GSK3B (129643572): glycogen synthase kinase 3 beta [K03083; EC 2.7.11.26]
- SOS2 (129621308): son of sevenless [K03099]
- SOS1 (129622942): son of sevenless [K03099]
- TNF (129647542): tumor necrosis factor superfamily, member 2 [K03156]
- TNFRSF1A (129643811): tumor necrosis factor receptor superfamily member 1A [K03158]
- WNT1 (129641697): wingless-type MMTV integration site family, member 1 [K03209]
- EIF4B (129654560): translation initiation factor 4B [K03258]
- SKP2 (129633276): F-box and leucine-rich repeat protein 1 (S-phase kinase-associated protein 2) [K03875]
- GRB2 (129648635): growth factor receptor-bound protein 2 [K04364]
- BRAF (129659580): B-Raf proto-oncogene serine/threonine-protein kinase [K04365; EC 2.7.11.1]
- RAF1 (129634939): RAF proto-oncogene serine/threonine-protein kinase [K04366; EC 2.7.11.1]
- MAP2K1 (129620923): mitogen-activated protein kinase kinase 1 [K04368; EC 2.7.12.2]
- MAP2K2 (129627606): mitogen-activated protein kinase kinase 2 [K04369; EC 2.7.12.2]
- LAMTOR3 (129657523): ragulator complex protein LAMTOR3 [K04370]
- MAPK1 (129629641): mitogen-activated protein kinase 1/3 [K04371; EC 2.7.11.24]
- MAPK3 (129637806): mitogen-activated protein kinase 1/3 [K04371; EC 2.7.11.24]
- RPS6KA2 (129620247): ribosomal protein S6 kinase alpha-1/2/3/6 [K04373; EC 2.7.11.1]
- RPS6KA3 (129638703): ribosomal protein S6 kinase alpha-1/2/3/6 [K04373; EC 2.7.11.1]
- RPS6KA6 (129638820): ribosomal protein S6 kinase alpha-1/2/3/6 [K04373; EC 2.7.11.1]
- RPS6KA1 (129646994): ribosomal protein S6 kinase alpha-1/2/3/6 [K04373; EC 2.7.11.1]
- AKT2 (129630832): RAC serine/threonine-protein kinase [K04456; EC 2.7.11.1]
- AKT1 (129633877): RAC serine/threonine-protein kinase [K04456; EC 2.7.11.1]
- AKT3 (129652971): RAC serine/threonine-protein kinase [K04456; EC 2.7.11.1]
- CHUK (129636846): inhibitor of nuclear factor kappa-B kinase subunit alpha [K04467; EC 2.7.11.10]
- RHOA (129635364): Ras homolog gene family, member A [K04513]
- INS (129653550): insulin [K04526]
- INSR (129626178): insulin receptor [K04527; EC 2.7.10.1]
- RPS6KB1 (129649709): ribosomal protein S6 kinase beta [K04688; EC 2.7.11.1]
- RPS6KB2 (129652260): ribosomal protein S6 kinase beta [K04688; EC 2.7.11.1]
- IGF1R (129634393): insulin-like growth factor 1 receptor [K05087; EC 2.7.10.1]
- IGF1 (129648700): insulin-like growth factor 1 [K05459]
- PDPK1 (129638028): 3-phosphoinositide dependent protein kinase-1 [K06276; EC 2.7.11.1]
- SLC3A2 (129652405): solute carrier family 3, member 2 [K06519]
- PRKAA1 (129633365): 5'-AMP-activated protein kinase, catalytic alpha subunit [K07198; EC 2.7.11.31]
- PRKAA2 (129655402): 5'-AMP-activated protein kinase, catalytic alpha subunit [K07198; EC 2.7.11.31]
- MTOR (129653055): serine/threonine-protein kinase mTOR [K07203; EC 2.7.11.1]
- RPTOR (129648732): regulatory associated protein of mTOR [K07204]
- EIF4EBP1 (129643015): eukaryotic translation initiation factor 4E binding protein 1 [K07205]
- TSC1 (129623689): tuberous sclerosis 1 [K07206]
- TSC2 (129637969): tuberous sclerosis 2 [K07207]
- RHEB (129659681): Ras homolog enriched in brain [K07208]
- IKBKB (129642972): inhibitor of nuclear factor kappa-B kinase subunit beta [K07209; EC 2.7.11.10]
- STK11 (129631794): serine/threonine-protein kinase 11 [K07298; EC 2.7.11.1]
- KRAS (129646279): GTPase KRas [K07827]
- NRAS (129654901): GTPase NRas [K07828]
- MLST8 (129637289): target of rapamycin complex subunit LST8 [K08266]
- RICTOR (129632965): rapamycin-insensitive companion of mTOR [K08267]
- ULK2 (129649213): serine/threonine-protein kinase ULK2 [K08269; EC 2.7.11.1]
- DDIT4 (129619892): DNA-damage-inducible transcript 4 [K08270]
- STRADA (129648848): STE20-related kinase adapter protein alpha [K08271]
- CAB39L (129624365): calcium binding protein 39 [K08272]
- CAB39 (129646856): calcium binding protein 39 [K08272]
- CLIP1 (129629514): CAP-Gly domain-containing linker protein 1 [K10421]
- TELO2 (129638219): telomere length regulation protein [K11137]
- SGK1 (129620038): serum/glucocorticoid-regulated kinase 1 [K13302; EC 2.7.11.1]
- SLC7A5 (129631533): solute carrier family 7 (L-type amino acid transporter), member 5 [K13780]
- SEC13 (129635342): protein transport protein SEC13 [K14004]
- SEH1L (129635878): nucleoporin SEH1 [K14299]
- SLC38A9 (129633299): solute carrier family 38 (sodium-coupled neutral amino acid transporter), member 9 [K14995]
- RNF152 (129635941): E3 ubiquitin-protein ligase RNF152 [K15705; EC 2.3.2.27]
- LPIN1 (129623451): phosphatidate phosphatase LPIN [K15728; EC 3.1.3.4]
- LPIN3 (129625948): phosphatidate phosphatase LPIN [K15728; EC 3.1.3.4]
- LPIN2 (129635969): phosphatidate phosphatase LPIN [K15728; EC 3.1.3.4]
- IRS1 (129646832): insulin receptor substrate 1 [K16172]
- AKT1S1 (129631942): proline-rich AKT1 substrate 1 [K16184]
- RRAGB (129639069): Ras-related GTP-binding protein A/B [K16185]
- 129646178: Ras-related GTP-binding protein A/B [K16185]
- RRAGA (129649965): Ras-related GTP-binding protein A/B [K16185]
- RRAGD (129619962): Ras-related GTP-binding protein C/D [K16186]
- RRAGC (129655652): Ras-related GTP-binding protein C/D [K16186]
- STRADB (129646633): STE20-related kinase adapter protein beta [K17532]
- PRKCB (129637479): classical protein kinase C beta type [K19662; EC 2.7.11.13]
- PRKCG (129630740): classical protein kinase C gamma type [K19663; EC 2.7.11.13]
- GRB10 (129658837): growth factor receptor-bound protein 10 [K20064]
- SESN2 (129646958): sestrin 2 [K20394]
- TBC1D7 (129645436): TBC1 domain family member 7 [K20396]
- LAMTOR1 (129629166): ragulator complex protein LAMTOR1 [K20397]
- LAMTOR2 (129654630): ragulator complex protein LAMTOR2 [K20398]
- LAMTOR4 (129637508): ragulator complex protein LAMTOR4 [K20399]
- FNIP1 (129628699): folliculin-interacting protein 1 [K20400]
- FNIP2 (129630200): folliculin-interacting protein 2 [K20401]
- DEPTOR (129627135): DEP domain-containing mTOR-interacting protein [K20402]
- TTI1 (129625929): TELO2-interacting protein 1 [K20403]
- DEPDC5 (129629645): SEA/GATOR complex protein SEA1/DEPDC5 [K20404]
- NPRL2 (129634890): nitrogen permease regulator 2 [K20405]
- NPRL3 (129638053): nitrogen permease regulator 3 [K20406]
- MIOS (129658936): SEA/GATOR complex protein SEA4/MIOS [K20407]
- WDR24 (129637356): SEA/GATOR complex protein SEA2/WDR24 [K20408]
- WDR59 (129632577): SEA/GATOR complex protein SEA3/WDR59 [K20409]
- MAPKAP1 (129623551): target of rapamycin complex 2 subunit MAPKAP1/AVO1 [K20410]
- PRR5L (129628357): proline-rich protein 5 [K20411]
- PRR5 (129639740): proline-rich protein 5 [K20411]
- ULK1 (129629585): serine/threonine-protein kinase ULK1 [K21357; EC 2.7.11.1]
- CASTOR1 (129629509): cytosolic arginine sensor for mTORC1 subunit 1 [K23080]
- CASTOR2 (129638039): cytosolic arginine sensor for mTORC1 subunit 2 [K23081]

Name of this pathway: mTOR signaling pathway - Bubalus kerabau (carabao)
KEGG pathway bke04150
Class: Environmental Information Processing > Signal transduction

The mammalian (mechanistic) target of rapamycin (mTOR) is a highly conserved serine/threonine protein kinase, which exists in two complexes termed mTOR complex 1 (mTORC1) and 2 (mTORC2). mTORC1 contains mTOR, Raptor, PRAS40, Deptor, mLST8, Tel2 and Tti1. mTORC1 is activated by the presence of growth factors, amino acids, energy status, stress and oxygen levels to regulate several biological processes, including lipid metabolism, autophagy, protein synthesis and ribosome biogenesis. On the other hand, mTORC2, which consists of mTOR, mSin1, Rictor, Protor, Deptor, mLST8, Tel2 and Tti1, responds to growth factors and controls cytoskeletal organization, metabolism and survival.
